Riboflavin biosynthesis in Janibacter cremeus

Class: Cofactor biosynthesis. Proteins placed by automatic annotation (unreviewed entries).

Sub-pathway: 2-hydroxy-3-oxobutyl phosphate from D-ribulose 5-phosphate
Step 1 of 1: 3,4-dihydroxy-2-butanone-4-phosphate synthase (EC 4.1.99.12); GTP cyclohydrolase II (EC 3.5.4.25). Genes: ribBA (BJY20_002390, A0A852VSW3)
  D-ribulose 5-phosphate = (2S)-2-hydroxy-3-oxobutyl phosphate + formate + H(+) [RHEA:18457]
  GTP + 4 H2O = 2,5-diamino-6-hydroxy-4-(5-phosphoribosylamino)-pyrimidine + formate + 2 phosphate + 3 H(+) [RHEA:23704]

Sub-pathway: 5-amino-6-(D-ribitylamino)uracil from GTP
Step 2 of 4: diaminohydroxyphosphoribosylaminopyrimidine deaminase (EC 3.5.4.26); 5-amino-6-(5-phosphoribosylamino)uracil reductase (EC 1.1.1.193). Genes: BJY20_002388 (A0A852VRX4)
  2,5-diamino-6-hydroxy-4-(5-phosphoribosylamino)-pyrimidine + H2O + H(+) = 5-amino-6-(5-phospho-D-ribosylamino)uracil + NH4(+) [RHEA:21868]
  5-amino-6-(5-phospho-D-ribitylamino)uracil + NADP(+) = 5-amino-6-(5-phospho-D-ribosylamino)uracil + NADPH + H(+) [RHEA:17845]

Sub-pathway: riboflavin from 2-hydroxy-3-oxobutyl phosphate and 5-amino-6-(D-ribitylamino)uracil
Step 1 of 2: 6,7-dimethyl-8-ribityllumazine synthase (EC 2.5.1.78). Genes: ribH (BJY20_002391, A0A852VSQ5)
  (2S)-2-hydroxy-3-oxobutyl phosphate + 5-amino-6-(D-ribitylamino)uracil = 6,7-dimethyl-8-(1-D-ribityl)lumazine + phosphate + 2 H2O + H(+) [RHEA:26152]
